Organism: Cyphellophora attinorum. Proteins placed by automatic annotation (unreviewed entries).

Other members. Genes: AB675_306 (A0A0N0NS43), AB675_3381 (A0A0N1HT37)

Pathway: biotin biosynthesis (cofactor biosynthesis) in Cyphellophora attinorum.
